TCA cycle in Trichocoleus desertorum NBK24

Genome GCF_030409055.1 (Cyanobacteriota); 9 of 16 orthologous groups present.

- GltA, Citrate synthase (COG0372; EC 2.3.3.16): PH595_RS23430 (WP_290224698.1, 378 aa)
- AcnB, Aconitase B (COG1049; EC 4.2.1.3): PH595_RS16375 (WP_290222222.1, 869 aa)
- Icd, Isocitrate dehydrogenase (COG0538; EC 1.1.1.42): PH595_RS20690 (WP_290223747.1, 474 aa)
- LeuB, Isocitrate dehydrogenase (COG0473; EC 1.1.1.42): PH595_RS13920 (WP_290221520.1, 363 aa)
- SucD, Succinyl-CoA synthetase, alpha subunit (COG0074; EC 6.2.1.5): PH595_RS13950 (WP_290221526.1, 296 aa)
- SucC, Succinyl-CoA synthetase, beta subunit (COG0045; EC 6.2.1.5): PH595_RS13955 (WP_290221527.1, 393 aa)
- SdhA, Succinate dehydrogenase, flavoprotein subunit (COG1053; EC 1.3.5.1): PH595_RS05670 (WP_290227026.1, 575 aa)
- SdhB/FrdB, Succinate dehydrogenase, Fe-S protein subunit (COG0479; EC 1.3.5.1): PH595_RS13500 (WP_290221406.1, 345 aa)
- Mdh, Malate dehydrogenase (COG0039; EC 1.1.1.37): PH595_RS18020 (WP_290222819.1, 323 aa)
Not found in this genome: AcnA (COG1048), IcdM (COG2838), SucA (COG0567), TtdA (COG1951), FumA (COG1838), FumC (COG0114), AllD (COG2055)
